IMP biosynthesis via de novo pathway in Lactobacillus acidophilus NCFM

Class: Purine metabolism. Proteins placed by automatic annotation (unreviewed entries).

Sub-pathway: N(1)-(5-phospho-D-ribosyl)glycinamide from 5-phospho-alpha-D-ribose 1-diphosphate
Step 1 of 2: amidophosphoribosyltransferase (EC 2.4.2.14). Genes: purL (LBA1555, Q5FIV2)
  5-phospho-beta-D-ribosylamine + L-glutamate + diphosphate = 5-phospho-alpha-D-ribose 1-diphosphate + L-glutamine + H2O [RHEA:14905]
Step 2 of 2: phosphoribosylamine--glycine ligase (EC 6.3.4.13). Genes: purD (LBA1551, Q5FIV6)
  5-phospho-beta-D-ribosylamine + glycine + ATP = N(1)-(5-phospho-beta-D-ribosyl)glycinamide + ADP + phosphate + H(+) [RHEA:17453]

Sub-pathway: N(2)-formyl-N(1)-(5-phospho-D-ribosyl)glycinamide from N(1)-(5-phospho-D-ribosyl)glycinamide (10-formyl THF route)
Step 1 of 1: phosphoribosylglycinamide formyltransferase 1 (EC 2.1.2.2). Genes: purN (LBA1553, Q5FIV4)
  N(1)-(5-phospho-beta-D-ribosyl)glycinamide + (6R)-10-formyltetrahydrofolate = N(2)-formyl-N(1)-(5-phospho-beta-D-ribosyl)glycinamide + (6S)-5,6,7,8-tetrahydrofolate + H(+) [RHEA:15053]

Sub-pathway: 5-amino-1-(5-phospho-D-ribosyl)imidazole from N(2)-formyl-N(1)-(5-phospho-D-ribosyl)glycinamide
Step 1 of 2: phosphoribosylformylglycinamidine synthase (EC 6.3.5.3). Genes: purS (LBA1558, Q5FIU9)
  N(2)-formyl-N(1)-(5-phospho-beta-D-ribosyl)glycinamide + L-glutamine + ATP + H2O = 2-formamido-N(1)-(5-O-phospho-beta-D-ribosyl)acetamidine + L-glutamate + ADP + phosphate + H(+) [RHEA:17129]

Sub-pathway: 5-amino-1-(5-phospho-D-ribosyl)imidazole-4-carboxylate from 5-amino-1-(5-phospho-D-ribosyl)imidazole (N5-CAIR route)
Step 1 of 2: 5-(carboxyamino)imidazole ribonucleotide synthase (EC 6.3.4.18). Genes: purK (LBA1560, Q5FIU7)
  5-amino-1-(5-phospho-beta-D-ribosyl)imidazole + hydrogencarbonate + ATP = 5-carboxyamino-1-(5-phospho-D-ribosyl)imidazole + ADP + phosphate + 2 H(+) [RHEA:19317]
Step 2 of 2: 5-(carboxyamino)imidazole ribonucleotide mutase (EC 5.4.99.18). Genes: purE (LBA1561, Q5FIU6)
  5-carboxyamino-1-(5-phospho-D-ribosyl)imidazole + H(+) = 5-amino-1-(5-phospho-D-ribosyl)imidazole-4-carboxylate [RHEA:13193]

Sub-pathway: 5-amino-1-(5-phospho-D-ribosyl)imidazole-4-carboxamide from 5-amino-1-(5-phospho-D-ribosyl)imidazole-4-carboxylate
Step 1 of 2: phosphoribosylaminoimidazolesuccinocarboxamide synthase (EC 6.3.2.6). Genes: purC (LBA1559, Q5FIU8)
  5-amino-1-(5-phospho-D-ribosyl)imidazole-4-carboxylate + L-aspartate + ATP = (2S)-2-[5-amino-1-(5-phospho-beta-D-ribosyl)imidazole-4-carboxamido]succinate + ADP + phosphate + 2 H(+) [RHEA:22628]
Step 2 of 2: adenylosuccinate lyase (EC 4.3.2.2). Genes: purB (LBA1891, Q5FHY5)
  (2S)-2-[5-amino-1-(5-phospho-beta-D-ribosyl)imidazole-4-carboxamido]succinate = 5-amino-1-(5-phospho-beta-D-ribosyl)imidazole-4-carboxamide + fumarate [RHEA:23920]
  N(6)-(1,2-dicarboxyethyl)-AMP = fumarate + AMP [RHEA:16853]
